Organism: Phenylobacterium parvum. Proteins placed by automatic annotation (unreviewed entries).

Sub-pathway: glutathione from L-cysteine and L-glutamate
Step 2 of 2: glutathione synthase (EC 6.3.2.3). Genes: gshB (HYN04_00085, A0A2Z3HIF7)
  gamma-L-glutamyl-L-cysteine + glycine + ATP = glutathione + ADP + phosphate + H(+) [RHEA:13557]

Pathway: glutathione biosynthesis (sulfur metabolism) in Phenylobacterium parvum.
